Biosynthesis of various antibiotics - Streptomyces pristinaespiralis
KEGG pathway spri00998
Organism: Streptomyces pristinaespiralis (Prokaryotes > Bacteria > Actinomycetota > Streptomyces)
Derived from the reference map by orthology, which does not show that the pathway is active here.
Class: Metabolism > Biosynthesis of other secondary metabolites

Reactions:
Anthraniloyl-CoA => 2-Methylquinolin-4-ol. Anthraniloyl-CoA + 2 Malonyl-CoA <=> 2-Methylquinolin-4-ol + 3 CO2 + 3 CoA (R12049, EC 2.3.1.-). Catalysed by acyl carrier protein: SPRI_5070.
O-Phospho-L-serine => N-[(2S)-2-Amino-2-carboxyethyl]-L-glutamate. O-Phospho-L-serine + L-Glutamate <=> N-[(2S)-2-Amino-2-carboxyethyl]-L-glutamate + Orthophosphate (R11705, EC 2.5.1.140). Catalysed by N-(2-amino-2-carboxyethyl)-L-glutamate synthase: SPRI_5661.
